Pyruvate metabolism in Tropicibacter multivorans CECT 7557
Subsystem of EMBL GEMs Tropicibacter multivorans CECT 7557, a genome-scale metabolic model of Tropicibacter multivorans CECT 7557. It holds 10 reactions and 8 genes.
The model file names no subsystems; reactions are grouped by the subsystem or pathway that their identifiers have in BiGG, VMH, KEGG or MetaCyc, so a group may be only a fragment of its pathway.

reaction | equation | compartment | EC | gene rule | PMID
ACKr: Acetate kinase | Acetate + ATP <-> Acetyl phosphate + ADP | cytosol | 2.7.2.15 | WP_058289044.1 | -
ACS: Acetyl-CoA synthetase | Acetate + ATP + CoA -> Acetyl-CoA + AMP + Diphosphate | cytosol | 6.2.1.1 | WP_058288640.1 or WP_058290895.1 | -
ACALD: Acetaldehyde dehydrogenase (acetylating) | Acetaldehyde + CoA + NAD+ <-> Acetyl-CoA + H+ + NADH | cytosol | 1.2.1.10 | WP_058289870.1 | -
ADHEr: Acetaldehyde dehydrogenase | Acetyl-CoA + 2 H+ + 2 NADH -> CoA + Ethanol + 2 NAD+ | cytosol | - | WP_058289870.1 | -
ALCD2x: Alcohol dehydrogenase (ethanol) | Ethanol + NAD+ <-> Acetaldehyde + H+ + NADH | cytosol | 1.1.1.71 | WP_058288253.1 or WP_058288744.1 or WP_058289870.1 or WP_058290958.1 | -
ALCD2ir: Alcohol dehydrogenase  reverse rxn  acetaldehyde   ethanol | Acetaldehyde + H+ + NADH -> Ethanol + NAD+ | cytosol | 1.1.1.71 | WP_058288253.1 or WP_058288744.1 | -
LacR: Lactate racemase | L-Lactate <-> D-Lactate | cytosol | 5.1.2.1 | - | -
LDH_D: D-lactate dehydrogenase | D-Lactate + NAD+ <-> H+ + NADH + Pyruvate | cytosol | 1.1.1.28 | - | -
LALDO: D-Lactaldehyde NAD+ oxidoreductase (glutathione-formylating) | Reduced glutathione + D-Lactaldehyde + NAD+ <-> H+ + (R)-S-Lactoylglutathione + NADH | cytosol | - | WP_058290958.1 | -
OAADC: Oxaloacetate decarboxylase | H+ + Oxaloacetate -> CO2 + Pyruvate | cytosol | 4.1.1.3 | WP_058289637.1 | -